Protein modification > cysteine disulfide formation > endoplasmic reticulum > protein disulfide isomerase (PDI-A)
Saccharum spontaneum, MapMan bin assignment (PLAZA 5.0)

Identifier: 18.12.1.5
Parent bin: Protein modification > cysteine disulfide formation > endoplasmic reticulum

Genes assigned to this bin (13):
Sspon.01G0037790-1B Sspon.01G0037790-1P Sspon.01G0037790-2C Sspon.02G0013570-1A Sspon.02G0013570-3D Sspon.03G0014720-1A Sspon.03G0014720-1P Sspon.03G0014720-2B Sspon.03G0014720-2P Sspon.03G0014720-3P Sspon.03G0014720-4D Sspon.03G0014720-4P Sspon.03G0014720-5P
